Organism: Bos mutus. Proteins placed by automatic annotation (unreviewed entries).

Member. Genes: E5288_WYG010302 (A0A6B0R7T7)
  1D-myo-inositol 3,4-bisphosphate + H2O = 1D-myo-inositol 3-phosphate + phosphate [RHEA:43388]
Member. Genes: E5288_WYG017415 (A0A6B0RKZ5)
  1D-myo-inositol 3,4-bisphosphate + H2O = 1D-myo-inositol 3-phosphate + phosphate [RHEA:43388]
  1D-myo-inositol 1,3,4-trisphosphate + H2O = 1D-myo-inositol 1,3-bisphosphate + phosphate [RHEA:43392]

Pathway: phosphatidylinositol signaling pathway (signal transduction) in Bos mutus.
